A KEGG organism pathway
Organism: Anoxybacterium hadale (Prokaryotes > Bacteria > Clostridia > Anoxybacterium)
Derived from the reference map by orthology, which does not show that the pathway is active here.
Only part of this genome's gene assignments is listed here.

Genes:
* ligA (FRZ06_11505): DNA ligase (NAD+) [K01972; EC 6.5.1.2]
* polA (FRZ06_04430): DNA polymerase I [K02335; EC 2.7.7.7]
* uvrA (FRZ06_11105): excinuclease ABC subunit A [K03701]
* uvrB (FRZ06_11110): excinuclease ABC subunit B [K03702]
* uvrC (FRZ06_12010): excinuclease ABC subunit C [K03703]
* mfd (FRZ06_20625): transcription-repair coupling factor (superfamily II helicase) [K03723; EC 5.6.2.4]

The pathway described above: Nucleotide excision repair - Anoxybacterium hadale
KEGG pathway ahad03420
Class: Genetic Information Processing > Replication and repair

Nucleotide excision repair (NER) is a mechanism to recognize and repair bulky DNA damage caused by compounds, environmental carcinogens, and exposure to UV-light. In humans hereditary defects in the NER pathway are linked to at least three diseases: xeroderma pigmentosum (XP), Cockayne syndrome (CS), and trichothiodystrophy (TTD). The repair of damaged DNA involves at least 30 polypeptides within two different sub-pathways of NER known as transcription-coupled repair (TCR-NER) and global genome repair (GGR-NER). TCR refers to the expedited repair of lesions located in the actively transcribed strand of genes by RNA polymerase II (RNAP II). In GGR-NER the first step of damage recognition involves XPC-hHR23B complex together with XPE complex (in prokaryotes, uvrAB complex). The following steps of GGR-NER and TCR-NER are similar.
